A KEGG organism pathway
Organism: Xiashengella succiniciproducens (Prokaryotes > Bacteria > Bacteroidota > Xiashengella)
The steps and any description are KEGG's general ones. This genome's genes are matched to them by orthology.

Reactions
  1D-myo-Inositol 3-phosphate => myo-Inositol. 1D-myo-Inositol 3-phosphate + H2O <=> myo-Inositol + Orthophosphate (R01187, EC 3.1.3.25). Catalysed by myo-inositol-1(or 4)-monophosphatase: M9189_11380.
  Inositol 1-phosphate => myo-Inositol. Inositol 1-phosphate + H2O <=> myo-Inositol + Orthophosphate (R01185, EC 3.1.3.25). Catalysed by myo-inositol-1(or 4)-monophosphatase: M9189_11380.
  Glycerone phosphate => D-Glyceraldehyde 3-phosphate. D-Glyceraldehyde 3-phosphate <=> Glycerone phosphate (R01015, EC 5.3.1.1). Catalysed by triosephosphate isomerase (TIM): tpiA (M9189_06545).
  myo-Inositol 4-phosphate => myo-Inositol. myo-Inositol 4-phosphate + H2O <=> myo-Inositol + Orthophosphate (R01186, EC 3.1.3.25). Catalysed by myo-inositol-1(or 4)-monophosphatase: M9189_11380.

This pathway is Inositol phosphate metabolism - Xiashengella succiniciproducens.
KEGG pathway alkq00562
Class: Metabolism > Carbohydrate metabolism
